D-alanine biosynthesis in Companilactobacillus heilongjiangensis

Class: Amino-acid biosynthesis. Proteins placed by automatic annotation (unreviewed entries).

Sub-pathway: D-alanine from L-alanine
Step 1 of 1: alanine racemase (EC 5.1.1.1). Genes: JP39_01710 (A0A0K2LA59)
  L-alanine = D-alanine [RHEA:20249]
